Bacterial secretion system - Crenobacter cavernae
KEGG pathway ccah03070
Organism: Crenobacter cavernae (Prokaryotes > Bacteria > Betaproteobacteria > Crenobacter)
Projected from a reference pathway through KEGG orthologs, so not all of it need apply to this organism.
Class: Environmental Information Processing > Membrane transport

Gram-negative bacteria secrete a wide range of proteins whose functions include biogenesis of organelles, such as pilli and flagella, nutrient acquisition, virulence, and efflux of drugs and other toxins. Six distinct secretion systems have been shown to mediate protein export through the inner and outer membranes of Gram-negative bacteria. These pathways are highly conserved throughout the Gram-negative bacterial species. In Gram-positive bacteria, secreted proteins are commonly translocated across the single membrane by the Sec pathway or the two-arginine (Tat) pathway.

Genes:
- DWG20_02870: type I secretion system [K12340]
- DWG20_01785: type I secretion system permease/ATPase [K11004]
- gspD (DWG20_14685): type II secretion system protein GspD [K02453]
- gspF (DWG20_14675): type II secretion system protein GspF [K02455]
- gspG (DWG20_14670): type II secretion system protein GspG [K02456]
- gspH (DWG20_14665): type II secretion system protein GspH [K02457]
- gspI (DWG20_14660): type II secretion system protein GspI [K02458]
- DWG20_14655: prepilin-type N-terminal cleavage/methylation domain-containing protein [K02459]
- DWG20_14650: general secretion pathway protein GspK [K02460]
- DWG20_14640: hypothetical protein [K02462]
- gspE (DWG20_14680): type II secretion system protein GspE [K02454; EC 7.4.2.8]
- secD (DWG20_00460): protein translocase subunit SecD [K03072]
- DWG20_00465: protein translocase subunit SecF [K03074]
- DWG20_03585: preprotein translocase subunit SecE [K03073]
- DWG20_08060: preprotein translocase subunit SecG [K03075]
- DWG20_03415: preprotein translocase subunit SecY [K03076]
- yajC (DWG20_00455): preprotein translocase subunit YajC [K03210]
- DWG20_06080: membrane protein insertase YidC [K03217]
- DWG20_04200: preprotein translocase subunit SecA [K03070; EC 7.4.2.8]
- DWG20_03635: signal recognition particle-docking protein FtsY [K03110]
- DWG20_02230: protein-export chaperone SecB [K03071]
- DWG20_02580: signal recognition particle protein [K03106; EC 3.6.5.4]
- DWG20_06815: Sec-independent protein translocase subunit TatA [K03116]
- tatB (DWG20_06820): twin-arginine translocase subunit TatB [K03117]
- tatC (DWG20_06825): twin-arginine translocase subunit TatC [K03118]
